Organism: Danio rerio

Receptors in cell-cell communication lists:
1. lrp2a: listed by ConnectomeDB2025; inferred from the human pair; PMID 8898021, 18194670
2. mhc1uba: listed by ConnectomeDB2025; inferred from the human pair; PMID 16605266

Ligand: gc